Cellular respiration > tricarboxylic acid cycle > succinate dehydrogenase complex > components > component SDH7
Tarenaya hassleriana, MapMan bin assignment (PLAZA 5.0)

Identifier: 2.3.6.1.7
Parent bin: Cellular respiration > tricarboxylic acid cycle > succinate dehydrogenase complex > components

Genes assigned to this bin (2):
- THA.LOC104819433
- THA.LOC104821444
